AGORA2 Enterococcus sp C1: Pyrimidine synthesis
Organism: Enterococcus sp C1
23 reactions and 18 genes.

1. Carbamoyl-Phosphate Synthase (Glutamine-Hydrolysing), EC 6.3.5.5
   2 ATP + L-glutamine + H2O + Bicarbonate -> 2 ADP + Carbamoyl phosphate + L-glutamate + 2 H+ + phosphate  (cytosol)
   Genes: YS9_RS09740 and YS9_RS09735

2. aspartate carbamoyltransferase, EC 2.1.3.2
   L-aspartate + Carbamoyl phosphate -> N-Carbamoyl-L-aspartate + H+ + phosphate  (cytosol)
   Genes: YS9_RS09725

3. Dihydroorotase, EC 3.5.2.3
   (S)-dihydroorotate + H2O <-> N-Carbamoyl-L-aspartate + H+  (cytosol)
   Genes: YS9_RS09730

4. CTP Synthase (Glutamine), EC 6.3.4.2
   ATP + L-glutamine + H2O + UTP -> ADP + CTP + L-glutamate + 2 H+ + phosphate  (cytosol)
   Genes: YS9_RS11595

5. dihydoorotic acid dehydrogenase (quinone8), EC 1.3.5.2
   (S)-dihydroorotate + Ubiquinone-8 -> Orotate + Ubiquinol-8  (cytosol)
   Genes: YS9_RS09745 and (YS9_RS14090 or YS9_RS09750)

6. Orotidine-5-phosphate pyrophosphate phosphoribosyltransferase, EC 2.4.2.10
   Orotate + 5-Phospho-alpha-D-ribose 1-diphosphate -> Orotidine 5-phosphate + Diphosphate  (cytosol)
   Genes: YS9_RS09760

7. Orotidine-5-Phosphate Decarboxylase, EC 4.1.1.23
   H+ + Orotidine 5-phosphate -> CO2 + UMP  (cytosol)
   Genes: YS9_RS09755

8. dihydroorotic acid (menaquinone-8), EC 1.3.5.2
   (S)-dihydroorotate + Menaquinone 8 -> Menaquinol 8 + Orotate  (cytosol)
   Genes: (YS9_RS14090 or YS9_RS09750) and YS9_RS09745

9. Uridine Kinase (ATP:Uridine), EC 2.7.1.213, 2.7.1.48
   ATP + Uridine -> ADP + H+ + UMP  (cytosol)
   Genes: YS9_RS08395

10. cytidine kinase (dCTP:Cytidine), EC 2.7.1.48
   Cytidine + dCTP -> CMP + dCDP + H+  (cytosol)
   Genes: YS9_RS08395

11. cytidine kinase (dUTP:Cytidine), EC 2.7.1.48
   Cytidine + dUTP -> CMP + dUDP + H+  (cytosol)
   Genes: YS9_RS08395

12. cytidine kinase (dATP:Cytidine), EC 2.7.1.48
   Cytidine + dATP -> CMP + dADP + H+  (cytosol)
   Genes: YS9_RS08395

13. cytidine kinase (dGTP:Cytidine), EC 2.7.1.48
   Cytidine + dGTP -> CMP + dGDP + H+  (cytosol)
   Genes: YS9_RS08395

14. cytidine kinase (dTTP:Cytidine), EC 2.7.1.48
   Cytidine + dTTP -> CMP + dTDP + H+  (cytosol)
   Genes: YS9_RS08395

15. uridine kinase (GTP:Uridine), EC 2.7.1.48
   GTP + Uridine -> GDP + H+ + UMP  (cytosol)
   Genes: YS9_RS08395

16. uridine kinase (ITP:Uridine), EC 2.7.1.48
   ITP(3-) + Uridine -> H+ + IDP(3-) + UMP  (cytosol)
   Genes: YS9_RS08395

17. uridine kinase (UTP:Uridine), EC 2.7.1.48
   Uridine + UTP -> H+ + UDP + UMP  (cytosol)
   Genes: YS9_RS08395

18. uridine kinase (dCTP:Uridine), EC 2.7.1.48
   dCTP + Uridine -> dCDP + H+ + UMP  (cytosol)
   Genes: YS9_RS08395

19. uridine kinase (dUTP:Uridine), EC 2.7.1.48
   dUTP + Uridine -> dUDP + H+ + UMP  (cytosol)
   Genes: YS9_RS08395

20. uridine kinase (dATP:Uridine), EC 2.7.1.48
   dATP + Uridine -> dADP + H+ + UMP  (cytosol)
   Genes: YS9_RS08395

21. uridine kinase (dGTP:Uridine), EC 2.7.1.48
   dGTP + Uridine -> dGDP + H+ + UMP  (cytosol)
   Genes: YS9_RS08395

22. uridine kinase (dTTP:Uridine), EC 2.7.1.48
   dTTP + Uridine -> dTDP + H+ + UMP  (cytosol)
   Genes: YS9_RS08395

23. yUMP synthetase, EC 4.2.1.70
   alpha-D-Ribose 5-phosphate + uracil <-> H2O + Pseudouridine 5-phosphate  (cytosol)
   Genes: (YS9_RS05125 and (YS9_RS07655 or YS9_RS01060)) or (YS9_RS13265 and unknown genes and (YS9_RS08385 or YS9_RS16315) and YS9_RS09710 and unknown gene)